# Riboflavin metabolism - Rhodobacter xanthinilyticus
KEGG pathway rhp00740
Organism: Rhodobacter xanthinilyticus (Prokaryotes > Bacteria > Alphaproteobacteria > Rhodobacter)
Genes are placed on KEGG's reference pathway by orthology. The organism may not use every step.
Class: Metabolism > Metabolism of cofactors and vitamins

Riboflavin biosynthesis, plants and bacteria, GTP => riboflavin/FMN/FAD (module M00125, partly present)
Step 1: GTP => 2,5-Diamino-6-(5-phospho-D-ribosylamino)pyrimidin-4(3H)-one. GTP + 4 H2O <=> Formate + 2,5-Diamino-6-(5-phospho-D-ribosylamino)pyrimidin-4(3H)-one + 2 Orthophosphate (R00425, EC 3.5.4.25). Catalysed by GTP cyclohydrolase II: LPB142_01955; 3,4-dihydroxy 2-butanone 4-phosphate synthase / GTP cyclohydrolase II: LPB142_13410.
Step 2: 2,5-Diamino-6-(5-phospho-D-ribosylamino)pyrimidin-4(3H)-one => 5-Amino-6-(5'-phosphoribosylamino)uracil. 2,5-Diamino-6-(5-phospho-D-ribosylamino)pyrimidin-4(3H)-one + H2O <=> 5-Amino-6-(5'-phosphoribosylamino)uracil + Ammonia (R03459, EC 3.5.4.26). Catalysed by diaminohydroxyphosphoribosylaminopyrimidine deaminase / 5-amino-6-(5-phosphoribosylamino)uracil reductase: LPB142_13435.
Step 3: 5-Amino-6-(5'-phosphoribosylamino)uracil => 5-Amino-6-(5'-phospho-D-ribitylamino)uracil. 5-Amino-6-(5'-phospho-D-ribitylamino)uracil + NADP+ <=> 5-Amino-6-(5'-phosphoribosylamino)uracil + NADPH + H+ (R03458, EC 1.1.1.193). Catalysed by diaminohydroxyphosphoribosylaminopyrimidine deaminase / 5-amino-6-(5-phosphoribosylamino)uracil reductase: LPB142_13435.
Step 4: 5-Amino-6-(5'-phospho-D-ribitylamino)uracil => 5-Amino-6-(1-D-ribitylamino)uracil. Reaction R07280. No gene is listed for this step.
Step 5: New starting compound: D-Ribulose 5-phosphate => L-3,4-Dihydroxybutan-2-one 4-phosphate. D-Ribulose 5-phosphate <=> L-3,4-Dihydroxybutan-2-one 4-phosphate + Formate (R07281, EC 4.1.99.12). Catalysed by 3,4-dihydroxy 2-butanone 4-phosphate synthase / GTP cyclohydrolase II: LPB142_13410.
Step 6: 5-Amino-6-(1-D-ribitylamino)uracil + L-3,4-Dihydroxybutan-2-one 4-phosphate => 6,7-Dimethyl-8-(D-ribityl)lumazine. 5-Amino-6-(1-D-ribitylamino)uracil + L-3,4-Dihydroxybutan-2-one 4-phosphate <=> 6,7-Dimethyl-8-(D-ribityl)lumazine + 2 H2O + Orthophosphate (R04457, EC 2.5.1.78). Catalysed by 6,7-dimethyl-8-ribityllumazine synthase: LPB142_13405.
Step 7: 6,7-Dimethyl-8-(D-ribityl)lumazine => Riboflavin. 2 6,7-Dimethyl-8-(D-ribityl)lumazine <=> Riboflavin + 5-Amino-6-(1-D-ribitylamino)uracil (R00066, EC 2.5.1.9). Catalysed by riboflavin synthase: LPB142_13415.
Step 8: Riboflavin => FMN. ATP + Riboflavin <=> ADP + FMN (R00549, EC 2.7.1.26). Catalysed by riboflavin kinase / FMN adenylyltransferase: LPB142_05245.
Step 9: FMN => FAD. ATP + FMN <=> Diphosphate + FAD (R00161, EC 2.7.7.2). Catalysed by riboflavin kinase / FMN adenylyltransferase: LPB142_05245.

Further reactions
- FMN => Reduced FMN. Reduced FMN + NAD+ <=> FMN + NADH + H+ (R05705, EC 1.5.1.42). Catalysed by sulfoquinovose monooxygenase component: LPB142_02445.
- Reduced FMN => Dimethylbenzimidazole. Reduced FMN + Oxygen <=> Dimethylbenzimidazole + D-Erythrose 4-phosphate + H2O (R09083, EC 1.13.11.79). Catalysed by 5,6-dimethylbenzimidazole synthase: LPB142_02350.
- Dimethylallyl diphosphate => Dimethylallyl phosphate. Dimethylallyl diphosphate + H2O <=> Dimethylallyl phosphate + Orthophosphate (R12896, EC 3.6.1.-). Catalysed by ADP-ribose diphosphatase: LPB142_08495.

Compounds on the reference map, across all species
FAD; GTP; FMN; D-Ribulose 5-phosphate; Dimethylallyl diphosphate; Riboflavin; Ribitol; Reduced riboflavin; 5-Amino-6-(5'-phosphoribosylamino)uracil; 2,5-Diamino-6-(5-phospho-D-ribosylamino)pyrimidin-4(3H)-one; FADH2; Prenol; Lumichrome; Reduced FMN; Dimethylbenzimidazole; 6,7-Dimethyl-8-(D-ribityl)lumazine; 5-Amino-6-(5'-phospho-D-ribitylamino)uracil; 5-Amino-6-(1-D-ribitylamino)uracil; 7-Hydroxy-6-methyl-8-ribityllumazine; L-3,4-Dihydroxybutan-2-one 4-phosphate; 2-Amino-5-formylamino-6-(5-phospho-D-ribosylamino)pyrimidin-4(3H)-one; 2,5-Diamino-6-(5-phospho-D-ribitylamino)pyrimidin-4(3H)-one; Dimethylallyl phosphate; Prenylated FMNH2

Related pathways
- Pentose phosphate pathway; Pentose and glucuronate interconversions; Purine metabolism; Porphyrin metabolism; Terpenoid backbone biosynthesis
